A KEGG organism pathway
Organism: Ferrigenium straubiae (Prokaryotes > Bacteria > Betaproteobacteria > Ferrigenium)
The steps and any description are KEGG's general ones. This genome's genes are matched to them by orthology.
Only part of this genome's gene assignments is listed here.

Reactions
N-Acetyl-L-glutamate => N-Acetyl-L-glutamate 5-phosphate. ATP + N-Acetyl-L-glutamate <=> ADP + N-Acetyl-L-glutamate 5-phosphate (R02649, EC 2.7.2.8). Catalysed by acetylglutamate kinase: argB (ACRRNM_05915).
N-Acetyl-L-glutamate 5-phosphate => N-Acetyl-L-glutamate 5-semialdehyde. N-Acetyl-L-glutamate 5-semialdehyde + Orthophosphate + NADP+ <=> N-Acetyl-L-glutamate 5-phosphate + NADPH + H+ (R03443, EC 1.2.1.38). Catalysed by N-acetyl-gamma-glutamyl-phosphate reductase: argC (ACRRNM_06565).
Carbamoyl phosphate => L-Citrulline. Carbamoyl phosphate + L-Ornithine <=> Orthophosphate + L-Citrulline (R01398, EC 2.1.3.3). Catalysed by ornithine carbamoyltransferase: argF (ACRRNM_05675).
L-Glutamate <=> Ammonia. L-Glutamate + NADP+ + H2O <=> 2-Oxoglutarate + Ammonia + NADPH + H+ (R00248, EC 1.4.1.4). Catalysed by glutamate dehydrogenase (NADP+): gdhA (ACRRNM_10210).

Name of this pathway: Arginine biosynthesis - Ferrigenium straubiae
KEGG pathway fst00220
Class: Metabolism > Amino acid metabolism
